Organism: Providencia burhodogranariea DSM 19968. Proteins placed by automatic annotation (unreviewed entries).

Sub-pathway: isopentenyl diphosphate from 1-deoxy-D-xylulose 5-phosphate
Step 1 of 6: 1-deoxy-D-xylulose-5-phosphate reductoisomerase (EC 1.1.1.267). Genes: dxr (OOA_13977, K8WQ13)
  2-C-methyl-D-erythritol 4-phosphate + NADP(+) = 1-deoxy-D-xylulose 5-phosphate + NADPH + H(+) [RHEA:13717]
Step 2 of 6: 2-C-methyl-D-erythritol 4-phosphate cytidylyltransferase (EC 2.7.7.60). Genes: ispD (OOA_00115, K8X797)
  2-C-methyl-D-erythritol 4-phosphate + CTP + H(+) = 4-CDP-2-C-methyl-D-erythritol + diphosphate [RHEA:13429]
Step 3 of 6: 4-(cytidine 5'-diphospho)-2-C-methyl-D-erythritol kinase (EC 2.7.1.148). Genes: ipk (OOA_06773, K8WYN3)
  4-CDP-2-C-methyl-D-erythritol + ATP = 4-CDP-2-C-methyl-D-erythritol 2-phosphate + ADP + H(+) [RHEA:18437]
Step 4 of 6: 2-C-methyl-D-erythritol 2,4-cyclodiphosphate synthase (EC 4.6.1.12). Genes: ispF (OOA_00120, K8WY70)
  4-CDP-2-C-methyl-D-erythritol 2-phosphate = 2-C-methyl-D-erythritol 2,4-cyclic diphosphate + CMP [RHEA:23864]
Step 5 of 6: (E)-4-hydroxy-3-methylbut-2-enyl-diphosphate synthase (flavodoxin) (EC 1.17.7.3). Genes: ispG (OOA_02797, K8WWI0)
  (2E)-4-hydroxy-3-methylbut-2-enyl diphosphate + oxidized [flavodoxin] + H2O + 2 H(+) = 2-C-methyl-D-erythritol 2,4-cyclic diphosphate + reduced [flavodoxin] [RHEA:43604]
Step 6 of 6: 4-hydroxy-3-methylbut-2-enyl diphosphate reductase (EC 1.17.7.4). Genes: ispH (OOA_16629, K8WGT6)
  isopentenyl diphosphate + 2 oxidized [2Fe-2S]-[ferredoxin] + H2O = (2E)-4-hydroxy-3-methylbut-2-enyl diphosphate + 2 reduced [2Fe-2S]-[ferredoxin] + 2 H(+) [RHEA:24488]
  dimethylallyl diphosphate + 2 oxidized [2Fe-2S]-[ferredoxin] + H2O = (2E)-4-hydroxy-3-methylbut-2-enyl diphosphate + 2 reduced [2Fe-2S]-[ferredoxin] + 2 H(+) [RHEA:24825]

Pathway: isopentenyl diphosphate biosynthesis via DXP pathway (isoprenoid biosynthesis) in Providencia burhodogranariea DSM 19968.
